Organism: Methylobacter tundripaludum SV96. Proteins placed by automatic annotation (unreviewed entries).

Other members. Genes: acpP (Mettu_0824, G3IX92)

Pathway: KDO(2)-lipid A biosynthesis (glycolipid biosynthesis) in Methylobacter tundripaludum SV96.
